Chromatin organisation > post-translational histone modification > histone phosphorylation > protein kinase (MLK)
Solanum lycopersicum, MapMan bin assignment (PLAZA 5.0)

Identifier: 12.3.5.2
Parent bin: Chromatin organisation > post-translational histone modification > histone phosphorylation

Genes assigned to this bin (6):
- LOC101245026 (casein kinase 1-like protein HD16)
- LOC101265359 (casein kinase 1-like protein HD16)
- LOC101267788 (casein kinase 1-like protein HD16)
- LOC101268442 (casein kinase 1-like protein HD16)
- Solyc08g066400.3
- Solyc12g095830.3
